Pathway: Glycolysis / Gluconeogenesis - Bartonella vinsonii subsp. berkhoffii
KEGG pathway bvn00010
Organism: Bartonella vinsonii subsp. berkhoffii (Prokaryotes > Bacteria > Alphaproteobacteria > Bartonella)
Derived from the reference map by orthology, which does not show that the pathway is active here.
Class: Metabolism > Carbohydrate metabolism

Glycolysis, core module involving three-carbon compounds (module M00002, complete in this genome)
Step 1: Glycerone phosphate <=> D-Glyceraldehyde 3-phosphate. D-Glyceraldehyde 3-phosphate <=> Glycerone phosphate (R01015, EC 5.3.1.1). Catalysed by triosephosphate isomerase (TIM): tpiA (BVwin_05060).
Step 2: D-Glyceraldehyde 3-phosphate <=> 3-Phospho-D-glyceroyl phosphate. D-Glyceraldehyde 3-phosphate + Orthophosphate + NAD+ <=> 3-Phospho-D-glyceroyl phosphate + NADH + H+ (R01061, EC 1.2.1.12). Catalysed by glyceraldehyde 3-phosphate dehydrogenase (phosphorylating): gapA (BVwin_13620).
Step 3: 3-Phospho-D-glyceroyl phosphate <=> 3-Phospho-D-glycerate. ATP + 3-Phospho-D-glycerate <=> ADP + 3-Phospho-D-glyceroyl phosphate (R01512, EC 2.7.2.3). Catalysed by phosphoglycerate kinase: pgk (BVwin_13610).
Step 4: 3-Phospho-D-glycerate <=> 2-Phospho-D-glycerate. 2-Phospho-D-glycerate <=> 3-Phospho-D-glycerate (R01518, EC 5.4.2.11). Catalysed by 2,3-bisphosphoglycerate-dependent phosphoglycerate mutase: gpmA (BVwin_10700).
Step 5: 2-Phospho-D-glycerate <=> Phosphoenolpyruvate. 2-Phospho-D-glycerate <=> Phosphoenolpyruvate + H2O (R00658, EC 4.2.1.11). Catalysed by enolase 1/2/3: eno (BVwin_05100).
Step 6: Phosphoenolpyruvate => Pyruvate. ATP + Pyruvate <=> ADP + Phosphoenolpyruvate (R00200, EC 2.7.1.40). Catalysed by pyruvate kinase: pyk (BVwin_13680).

Pyruvate oxidation, pyruvate => acetyl-CoA (module M00307, complete in this genome)
Step 1: Pyruvate + Thiamin diphosphate => 2-(alpha-Hydroxyethyl)thiamine diphosphate. Pyruvate + Thiamin diphosphate <=> 2-(alpha-Hydroxyethyl)thiamine diphosphate + CO2 (R00014, EC 1.2.4.1). Catalysed by pyruvate dehydrogenase E1 component subunit alpha: pdhA (BVwin_05140); pyruvate dehydrogenase E1 component subunit beta: pdhB (BVwin_05150).
Step 2: 2-(alpha-Hydroxyethyl)thiamine diphosphate + Enzyme N6-(lipoyl)lysine <=> [Dihydrolipoyllysine-residue acetyltransferase] S-acetyldihydrolipoyllysine + Thiamin diphosphate (R03270, EC 1.2.4.1). Catalysed by pyruvate dehydrogenase E1 component subunit alpha: pdhA; pyruvate dehydrogenase E1 component subunit beta: pdhB.
Step 3: [Dihydrolipoyllysine-residue acetyltransferase] S-acetyldihydrolipoyllysine <=> Acetyl-CoA + Enzyme N6-(dihydrolipoyl)lysine. Acetyl-CoA + Enzyme N6-(dihydrolipoyl)lysine <=> CoA + [Dihydrolipoyllysine-residue acetyltransferase] S-acetyldihydrolipoyllysine (R02569, EC 2.3.1.12). Catalysed by pyruvate dehydrogenase E2 component (dihydrolipoyllysine-residue acetyltransferase): pdhC (BVwin_05160).
* Alternative to steps 1-3: Pyruvate => Acetyl-CoA. Pyruvate + CoA + NAD+ <=> Acetyl-CoA + CO2 + NADH + H+ (R00209, EC 1.2.1.104). Catalysed by pyruvate dehydrogenase E1 component subunit alpha: pdhA; pyruvate dehydrogenase E1 component subunit beta: pdhB; dihydrolipoyl dehydrogenase: pdhD1 (BVwin_05170), pdhD2 (BVwin_15070); pyruvate dehydrogenase E2 component (dihydrolipoyllysine-residue acetyltransferase): pdhC.
Step 4: Enzyme N6-(dihydrolipoyl)lysine <=> Enzyme N6-(lipoyl)lysine. Enzyme N6-(dihydrolipoyl)lysine + NAD+ <=> Enzyme N6-(lipoyl)lysine + NADH + H+ (R07618, EC 1.8.1.4). Catalysed by dihydrolipoyl dehydrogenase: pdhD1, pdhD2.

Glycolysis (Embden-Meyerhof pathway), glucose => pyruvate (module M00001, partly present)
Step 1: alpha-D-Glucose => alpha-D-Glucose 6-phosphate. Reaction R01786 or R02189 or R09085. No gene is listed for this step.
Step 2: alpha-D-Glucose 6-phosphate <=> D-Fructose 6-phosphate (R13199, EC 5.3.1.9). Catalysed by glucose-6-phosphate isomerase: pgi (BVwin_01240).
Step 3: D-Fructose 6-phosphate => D-Fructose 1,6-bisphosphate. Reaction R00756 or R05805. No gene is listed for this step.
Step 4: D-Fructose 1,6-bisphosphate <=> Glycerone phosphate + D-Glyceraldehyde 3-phosphate (R01068, EC 4.1.2.13). Catalysed by fructose-bisphosphate aldolase, class I: fbaB (BVwin_13600).
Step 5: Glycerone phosphate <=> D-Glyceraldehyde 3-phosphate. Reaction R01015 (tpiA), as in step 1 of module M00002.
Step 6: D-Glyceraldehyde 3-phosphate <=> 3-Phospho-D-glyceroyl phosphate. Reaction R01061 (gapA), as in step 2 of module M00002.
Step 7: 3-Phospho-D-glyceroyl phosphate <=> 3-Phospho-D-glycerate. Reaction R01512 (pgk), as in step 3 of module M00002.
Step 8: 3-Phospho-D-glycerate <=> 2-Phospho-D-glycerate. Reaction R01518 (gpmA), as in step 4 of module M00002.
Step 9: 2-Phospho-D-glycerate <=> Phosphoenolpyruvate. Reaction R00658 (eno), as in step 5 of module M00002.
Step 10: Phosphoenolpyruvate => Pyruvate. Reaction R00200 (pyk), as in step 6 of module M00002.

Further reactions
* D-Fructose 1,6-bisphosphate => D-Fructose 6-phosphate. D-Fructose 1,6-bisphosphate + H2O <=> D-Fructose 6-phosphate + Orthophosphate (R00762, EC 3.1.3.11). Catalysed by fructose-1,6-bisphosphatase II / sedoheptulose-1,7-bisphosphatase: glpX (BVwin_08790).
* alpha-D-Glucose 6-phosphate <=> beta-D-Glucose 6-phosphate (R02739, EC 5.3.1.9). Catalysed by glucose-6-phosphate isomerase: pgi.
* alpha-D-Glucose 6-phosphate <=> beta-D-Fructose 6-phosphate (R02740, EC 5.3.1.9). Catalysed by glucose-6-phosphate isomerase: pgi.
* Pyruvate <=> Phosphoenolpyruvate. ATP + Pyruvate + Orthophosphate <=> AMP + Phosphoenolpyruvate + Diphosphate (R00206, EC 2.7.9.1). Catalysed by pyruvate, orthophosphate dikinase: ppdK (BVwin_03560).
* Acetate => Acetyl-CoA. ATP + Acetate + CoA <=> AMP + Diphosphate + Acetyl-CoA (R00235, EC 6.2.1.1). Catalysed by acetyl-CoA synthetase: acs (BVwin_13960).
* Acetaldehyde <=> Acetate. Acetaldehyde + NAD+ + H2O <=> Acetate + NADH + H+ (R00710, EC 1.2.1.3). Catalysed by aldehyde dehydrogenase (NAD+): aldA (BVwin_02810).
* D-Glucose 1-phosphate <=> alpha-D-Glucose 6-phosphate (R00959, EC 5.4.2.2). Catalysed by phosphoglucomutase: pgm (BVwin_12450).

Modules complete in this genome
* Glycolysis, core module involving three-carbon compounds (M00002)
* Pyruvate oxidation, pyruvate => acetyl-CoA (M00307)
